# Sulfoquinovose metabolism - Trueperella bernardiae
KEGG pathway tber00566
Organism: Trueperella bernardiae (Prokaryotes > Bacteria > Actinomycetota > Trueperella)
Genes are placed on KEGG's reference pathway by orthology. The organism may not use every step.
Only part of this genome's gene assignments is listed here.

Reactions:
(2R)-3-Sulfolactate <=> 3-Sulfopyruvate. (2R)-3-Sulfolactate + NAD+ <=> 3-Sulfopyruvate + NADH + H+ (R07136, EC 1.1.1.37). Catalysed by malate dehydrogenase: QPC17_02435.
